Organism: Sandaracinus amylolyticus. Proteins placed by automatic annotation (unreviewed entries).

Sub-pathway: N-formimidoyl-L-glutamate from L-histidine
Step 1 of 3: histidine ammonia-lyase (EC 4.3.1.3). Genes: hutH (DB32_002581, A0A0F6YI21)
  L-histidine = trans-urocanate + NH4(+) [RHEA:21232]
Step 2 of 3: urocanate hydratase (EC 4.2.1.49). Genes: hutU (DB32_003809, A0A0F6YJX3)
  4-imidazolone-5-propanoate = trans-urocanate + H2O [RHEA:13101]
Step 3 of 3: imidazolonepropionase (EC 3.5.2.7). Genes: hutI (DB32_003808, A0A0F6SFB6)
  4-imidazolone-5-propanoate + H2O = N-formimidoyl-L-glutamate [RHEA:23660]

Pathway: L-histidine degradation into L-glutamate (amino-acid degradation) in Sandaracinus amylolyticus.
